# Alanine, aspartate and glutamate metabolism - Spiroplasma turonicum
KEGG pathway stur00250
Organism: Spiroplasma turonicum (Prokaryotes > Bacteria > Mycoplasmatota > Spiroplasma)
Genes are placed on KEGG's reference pathway by orthology. The organism may not use every step.
Class: Metabolism > Amino acid metabolism

## Reactions
- L-Glutamate => L-Glutamine. ATP + L-Glutamate + Ammonia <=> ADP + Orthophosphate + L-Glutamine (R00253, EC 6.3.1.2). Catalysed by glutamine synthetase: glnA (STURON_00765).
- L-Glutamine => Ammonia + L-Glutamate. L-Glutamine + H2O <=> L-Glutamate + Ammonia (R00256, EC 6.3.5.5). Catalysed by carbamoyl-phosphate synthase large subunit: accC (STURON_00769); carbamoyl-phosphate synthase small subunit: guaA (STURON_00770).
- L-Glutamine => Carbamoyl phosphate. 2 ATP + L-Glutamine + HCO3- + H2O <=> 2 ADP + Orthophosphate + L-Glutamate + Carbamoyl phosphate (R00575, EC 6.3.5.5). Catalysed by carbamoyl-phosphate synthase large subunit: accC; carbamoyl-phosphate synthase small subunit: guaA.
- L-Glutamine => 5-Phosphoribosylamine. 5-Phosphoribosylamine + Diphosphate + L-Glutamate <=> L-Glutamine + 5-Phospho-alpha-D-ribose 1-diphosphate + H2O (R01072, EC 2.4.2.14). Catalysed by amidophosphoribosyltransferase: glmS (STURON_00988).
- L-Aspartate => L-Asparagine. ATP + L-Aspartate + Ammonia <=> AMP + Diphosphate + L-Asparagine (R00483, EC 6.3.1.1). Catalysed by aspartate--ammonia ligase: asnA (STURON_0018).
- L-Aspartate => N6-(1,2-Dicarboxyethyl)-AMP. GTP + IMP + L-Aspartate <=> GDP + Orthophosphate + N6-(1,2-Dicarboxyethyl)-AMP (R01135, EC 6.3.4.4). Catalysed by adenylosuccinate synthase: purA (STURON_001067).
- N6-(1,2-Dicarboxyethyl)-AMP => Fumarate. N6-(1,2-Dicarboxyethyl)-AMP <=> Fumarate + AMP (R01083, EC 4.3.2.2). Catalysed by adenylosuccinate lyase: purB (STURON_001066).
- L-Aspartate => N-Carbamoyl-L-aspartate. Carbamoyl phosphate + L-Aspartate <=> Orthophosphate + N-Carbamoyl-L-aspartate (R01397, EC 2.1.3.2). Catalysed by aspartate carbamoyltransferase catalytic subunit: STURON_00772.
